Organism: Candidatus Viadribacter manganicus A272, genome GCF_001679665.1 (Alphaproteobacteria); 6 of 6 orthologous groups of one pathway present.

- GdhA, Glutamate dehydrogenase (COG0334; EC 1.4.1.2;EC 1.4.1.4): ATE48_RS03945 (WP_228126778.1, 343 aa)
  L-glutamate + NAD(+) + H2O = 2-oxoglutarate + NH4(+) + NADH + H(+); L-glutamate + NADP(+) + H2O = 2-oxoglutarate + NH4(+) + NADPH + H(+)
- GlnA, Glutamine synthetase (COG0174; EC 6.3.1.2): ATE48_RS00120 (WP_066766488.1, 467 aa), ATE48_RS09345 (WP_066770540.1, 451 aa), ATE48_RS09385 (WP_066770561.1, 457 aa)
  L-glutamate + NH4(+) + ATP = L-glutamine + ADP + phosphate + H(+)
- GltB1, Glutamate synthase domain 1 (COG0067; EC 1.4.1.13): ATE48_RS06260 (WP_066769029.1, 1514 aa)
  2 L-glutamate + NADP(+) = L-glutamine + 2-oxoglutarate + NADPH + H(+)
- GltB2, Glutamate synthase domain 2 (COG0069; EC 1.4.1.13): ATE48_RS06260 (WP_066769029.1, 1514 aa)
  2 L-glutamate + NADP(+) = L-glutamine + 2-oxoglutarate + NADPH + H(+)
- GltB3, Glutamate synthase domain 3 (COG0070; EC 1.4.1.13): ATE48_RS06260 (WP_066769029.1, 1514 aa)
  2 L-glutamate + NADP(+) = L-glutamine + 2-oxoglutarate + NADPH + H(+)
- GltD, NADPH-dependent glutamate synthase small chain (COG0493; EC 1.4.1.13): ATE48_RS06265 (WP_066769030.1, 470 aa), ATE48_RS11815 (WP_066771765.1, 605 aa)
  2 L-glutamate + NADP(+) = L-glutamine + 2-oxoglutarate + NADPH + H(+)

Pathway or system: Glutamine biosynthesis.
